MapMan bin: Cell division > cell cycle organisation > sister chromatid separation > spindle assembly checkpoint machinery > checkpoint protein (MAD2)
Species: Chenopodium quinoa
Database: MapMan bin assignment (MapMan store resource 546)
Identifier: 13.2.5.5.4
Parent bin: Cell division > cell cycle organisation > sister chromatid separation > spindle assembly checkpoint machinery

Genes assigned to this bin (2):
- aur62005564-ra
- aur62024170-ra
